Organism: Dongibacter bovis. Proteins placed by automatic annotation (unreviewed entries).

Sub-pathway: dimethylallyl diphosphate from (2E)-4-hydroxy-3-methylbutenyl diphosphate
Step 1 of 1: 4-hydroxy-3-methylbut-2-enyl diphosphate reductase (EC 1.17.7.4). Genes: ispH (HF878_02675, A0A848B2G5)
  isopentenyl diphosphate + 2 oxidized [2Fe-2S]-[ferredoxin] + H2O = (2E)-4-hydroxy-3-methylbut-2-enyl diphosphate + 2 reduced [2Fe-2S]-[ferredoxin] + 2 H(+) [RHEA:24488]
  dimethylallyl diphosphate + 2 oxidized [2Fe-2S]-[ferredoxin] + H2O = (2E)-4-hydroxy-3-methylbut-2-enyl diphosphate + 2 reduced [2Fe-2S]-[ferredoxin] + 2 H(+) [RHEA:24825]

Pathway: dimethylallyl diphosphate biosynthesis (isoprenoid biosynthesis) in Dongibacter bovis.
